One subsystem of EMBL GEMs Oleiphilus messinensis ME102, a genome-scale metabolic model of Oleiphilus messinensis ME102: 3 reactions and 4 genes.
The model file names no subsystems; reactions are grouped by the subsystem or pathway that their identifiers have in BiGG, VMH, KEGG or MetaCyc, so a group may be only a fragment of its pathway.

1. Pyruvate carboxylase, EC 6.4.1.1
   ATP + Bicarbonate + Pyruvate => ADP + H+ + Oxaloacetate + Phosphate  (cytosol)
   Genes: WP_087463982.1

2. Pyruvate dehydrogenase (dihydrolipoamide dehydrogenase) reversible, EC 1.8.1.4
   Nicotinamide adenine dinucleotide + Dihydrolipoamide => H+ + Nicotinamide adenine dinucleotide - reduced + Lipoamide  (cytosol)
   Genes: WP_087462366.1 or WP_087463627.1

3. Oxoglutarate dehydrogenase (lipoamide), EC 1.2.4.2
   2-Oxoglutarate + H+ + Lipoamide <=> CO2 + S Succinyldihydrolipoamide  (cytosol)
   Genes: WP_087462368.1

Subsystem: TCA cycle